Pathway: Terpenoid backbone biosynthesis - Hymenobacter volaticus
KEGG pathway hvl00900
Organism: Hymenobacter volaticus (Prokaryotes > Bacteria > Bacteroidota > Hymenobacter)
The steps and any description are KEGG's general ones. This genome's genes are matched to them by orthology.
Class: Metabolism > Metabolism of terpenoids and polyketides

Terpenoids, also known as isoprenoids, are a large class of natural products consisting of isoprene (C5) units. There are two biosynthetic pathways, the mevalonate pathway and the non-mevalonate pathway or the MEP/DOXP pathway, for the terpenoid building blocks: isopentenyl diphosphate (IPP) and dimethylallyl diphosphate (DMAPP). The action of prenyltransferases then generates higher-order building blocks: geranyl diphosphate (GPP), farsenyl diphosphate (FPP), and geranylgeranyl diphosphate (GGPP), which are the precursors of monoterpenoids (C10), sesquiterpenoids (C15), and diterpenoids (C20), respectively. Condensation of these building blocks gives rise to the precursors of sterols (C30) and carotenoids (C40). The MEP/DOXP pathway is absent in higher animals and fungi, but in green plants the MEP/DOXP and mevalonate pathways co-exist in separate cellular compartments. The MEP/DOXP pathway, operating in the plastids, is responsible for the formation of essential oil monoterpenes and linalyl acetate, some sesquiterpenes, diterpenes, and carotenoids and phytol. The mevalonate pathway, operating in the cytosol, gives rise to triterpenes, sterols, and most sesquiterpenes.

C5 isoprenoid biosynthesis, non-mevalonate pathway (module M00096, partly present)
1) D-Glyceraldehyde 3-phosphate + Pyruvate <=> 1-Deoxy-D-xylulose 5-phosphate. Reaction R05636. No gene is listed for this step.
2) 1-Deoxy-D-xylulose 5-phosphate => 2-C-Methyl-D-erythritol 4-phosphate. 2-C-Methyl-D-erythritol 4-phosphate + NADP+ <=> 1-Deoxy-D-xylulose 5-phosphate + NADPH + H+ (R05688, EC 1.1.1.267). Catalysed by 1-deoxy-D-xylulose-5-phosphate reductoisomerase: MUN86_17380.
3) 2-C-Methyl-D-erythritol 4-phosphate => 4-(Cytidine 5'-diphospho)-2-C-methyl-D-erythritol. 2-C-Methyl-D-erythritol 4-phosphate + CTP <=> 4-(Cytidine 5'-diphospho)-2-C-methyl-D-erythritol + Diphosphate (R05633, EC 2.7.7.60). Catalysed by 2-C-methyl-D-erythritol 4-phosphate cytidylyltransferase: MUN86_21235.
4) 4-(Cytidine 5'-diphospho)-2-C-methyl-D-erythritol => 2-Phospho-4-(cytidine 5'-diphospho)-2-C-methyl-D-erythritol. 4-(Cytidine 5'-diphospho)-2-C-methyl-D-erythritol + ATP <=> 2-Phospho-4-(cytidine 5'-diphospho)-2-C-methyl-D-erythritol + ADP (R05634, EC 2.7.1.148). Catalysed by 4-diphosphocytidyl-2-C-methyl-D-erythritol kinase: ispE (MUN86_04300).
5) 2-Phospho-4-(cytidine 5'-diphospho)-2-C-methyl-D-erythritol => 2-C-Methyl-D-erythritol 2,4-cyclodiphosphate. 2-Phospho-4-(cytidine 5'-diphospho)-2-C-methyl-D-erythritol <=> 2-C-Methyl-D-erythritol 2,4-cyclodiphosphate + CMP (R05637, EC 4.6.1.12). Catalysed by 2-C-methyl-D-erythritol 2,4-cyclodiphosphate synthase: ispF (MUN86_01715).
6) 2-C-Methyl-D-erythritol 2,4-cyclodiphosphate => 1-Hydroxy-2-methyl-2-butenyl 4-diphosphate. 2-C-Methyl-D-erythritol 2,4-cyclodiphosphate + 2 Reduced ferredoxin <=> 1-Hydroxy-2-methyl-2-butenyl 4-diphosphate + H2O + 2 Oxidized ferredoxin (R08689, EC 1.17.7.1). Catalysed by (E)-4-hydroxy-3-methylbut-2-enyl-diphosphate synthase: ispG (MUN86_12460). Alternatively: 1-Hydroxy-2-methyl-2-butenyl 4-diphosphate + H2O + Oxidized flavodoxin <=> 2-C-Methyl-D-erythritol 2,4-cyclodiphosphate + Reduced flavodoxin (R10859, EC 1.17.7.3). Catalysed by (E)-4-hydroxy-3-methylbut-2-enyl-diphosphate synthase: ispG.
7) 1-Hydroxy-2-methyl-2-butenyl 4-diphosphate => Isopentenyl diphosphate. 1-Hydroxy-2-methyl-2-butenyl 4-diphosphate + 2 Reduced ferredoxin + 2 H+ <=> Isopentenyl diphosphate + 2 Oxidized ferredoxin + H2O (R05884, EC 1.17.7.4). Catalysed by 4-hydroxy-3-methylbut-2-en-1-yl diphosphate reductase: MUN86_03675, MUN86_06375.
8) Isopentenyl diphosphate <=> Dimethylallyl diphosphate. Reaction R01123. No gene is listed for this step.

C10-C20 isoprenoid biosynthesis, bacteria (module M00364, partly present)
1) Dimethylallyl diphosphate + Isopentenyl diphosphate => Geranyl diphosphate. Dimethylallyl diphosphate + Isopentenyl diphosphate <=> Diphosphate + Geranyl diphosphate (R01658, EC 2.5.1.1). Catalysed by geranylgeranyl diphosphate synthase, type II: MUN86_22940.
2) Geranyl diphosphate + Isopentenyl diphosphate => trans,trans-Farnesyl diphosphate. Geranyl diphosphate + Isopentenyl diphosphate <=> Diphosphate + trans,trans-Farnesyl diphosphate (R02003, EC 2.5.1.10). Catalysed by geranylgeranyl diphosphate synthase, type II: MUN86_22940.
3) trans,trans-Farnesyl diphosphate + Isopentenyl diphosphate => Geranylgeranyl diphosphate. trans,trans-Farnesyl diphosphate + Isopentenyl diphosphate <=> Diphosphate + Geranylgeranyl diphosphate (R02061, EC 2.5.1.29). Catalysed by geranylgeranyl diphosphate synthase, type II: MUN86_22940.

Further reactions
* Acetyl-CoA <=> Acetoacetyl-CoA. 2 Acetyl-CoA <=> CoA + Acetoacetyl-CoA (R00238, EC 2.3.1.9). Catalysed by acetyl-CoA C-acetyltransferase: MUN86_09325.
* (S)-3-Hydroxy-3-methylglutaryl-CoA => (R)-Mevalonate. (R)-Mevalonate + CoA + 2 NADP+ <=> (S)-3-Hydroxy-3-methylglutaryl-CoA + 2 NADPH + 2 H+ (R02082, EC 1.1.1.34). Catalysed by hydroxymethylglutaryl-CoA reductase (NADPH): MUN86_00470.
* 1-Hydroxy-2-methyl-2-butenyl 4-diphosphate => Dimethylallyl diphosphate. Dimethylallyl diphosphate + 2 Oxidized ferredoxin + H2O <=> 1-Hydroxy-2-methyl-2-butenyl 4-diphosphate + 2 Reduced ferredoxin + 2 H+ (R08210, EC 1.17.7.4). Catalysed by 4-hydroxy-3-methylbut-2-en-1-yl diphosphate reductase: MUN86_03675, MUN86_06375.
* trans,trans-Farnesyl diphosphate => di-trans,poly-cis-Undecaprenyl diphosphate. trans,trans-Farnesyl diphosphate + 8 Isopentenyl diphosphate <=> di-trans,poly-cis-Undecaprenyl diphosphate + 8 Diphosphate (R06447, EC 2.5.1.31). Catalysed by undecaprenyl diphosphate synthase: MUN86_01995.
* trans,trans-Farnesyl diphosphate => all-trans-Octaprenyl diphosphate. trans,trans-Farnesyl diphosphate + 5 Isopentenyl diphosphate <=> all-trans-Octaprenyl diphosphate + 5 Diphosphate (R09248, EC 2.5.1.90). Catalysed by octaprenyl-diphosphate synthase: MUN86_06540.
